Protein modification > targeting peptide maturation > mitochondrion
Setaria italica, MapMan bin assignment (PLAZA 5.0)

Identifier: 18.11.2
Parent bin: Protein modification > targeting peptide maturation
Child terms with annotated genes: Protein modification > targeting peptide maturation > mitochondrion > IMP inner mitochondrial membrane signal peptidase heterodimer (5); Protein modification > targeting peptide maturation > mitochondrion > MPP mitochondrial signal peptidase heterodimer (6); Protein modification > targeting peptide maturation > mitochondrion > preprotein processing peptidase (ICP55) (2); Protein modification > targeting peptide maturation > mitochondrion > mitochondrial intermediate peptidase (OCT1/MIP) (1); Protein modification > targeting peptide maturation > mitochondrion > preprotein processing peptidase (ATP23) (1); Protein modification > targeting peptide maturation > mitochondrion > targeting peptid degrading peptidase (PreP) (1)

Protein modification > targeting peptide maturation > mitochondrion > IMP inner mitochondrial membrane signal peptidase heterodimer (5):
- Seita.7G228300
- Seita.4G023800
- Seita.8G198800
- Seita.9G540600
- Seita.7G020400

Protein modification > targeting peptide maturation > mitochondrion > MPP mitochondrial signal peptidase heterodimer (6):
- Seita.5G135400
- Seita.9G492900
- Seita.5G465300
- Seita.3G172400
- Seita.5G291600
- Seita.5G311200

Protein modification > targeting peptide maturation > mitochondrion > preprotein processing peptidase (ICP55) (2):
Seita.1G031700, Seita.3G334100

Protein modification > targeting peptide maturation > mitochondrion > mitochondrial intermediate peptidase (OCT1/MIP) (1):
- Seita.4G258100

Protein modification > targeting peptide maturation > mitochondrion > preprotein processing peptidase (ATP23) (1):
- Seita.7G141600

Protein modification > targeting peptide maturation > mitochondrion > targeting peptid degrading peptidase (PreP) (1):
Seita.1G328900
